Organism: Nicotiana tabacum
Source: PlantRegMap

Genes with the motif in their promoter (1296):
LOC107758909, LOC107758919, LOC107758973, LOC107759061, LOC107759146, LOC107759215, LOC107759222, LOC107759244, LOC107759295, LOC107759402, LOC107759431, LOC107759451, LOC107759559, LOC107759587, LOC107759597, LOC107759644, LOC107759763, LOC107759797, LOC107759928, LOC107759934, LOC107759988, LOC107759991, LOC107759992, LOC107760027, LOC107760091,
LOC107760136, LOC107760270, LOC107760319, LOC107760357, LOC107760464, LOC107760551, LOC107760654, LOC107760751, LOC107760778, LOC107760830, LOC107760957, LOC107761000, LOC107761007, LOC107761021, LOC107761163, LOC107761176, LOC107761211, LOC107761230, LOC107761242, LOC107761249, LOC107761386, LOC107761392, LOC107761447, LOC107761480, LOC107761539,
LOC107761590, LOC107761636, LOC107761685, LOC107761845, LOC107761949, LOC107762053, LOC107762215, LOC107762265, LOC107762281, LOC107762292, LOC107762460, LOC107762564, LOC107762644, LOC107762646, LOC107762680, LOC107762845, LOC107762889, LOC107762917, LOC107762935, LOC107762956, LOC107763018, LOC107763115, LOC107763211, LOC107763358, LOC107763380,
LOC107763408, LOC107763411, LOC107763450, LOC107763468, LOC107763531, LOC107763575, LOC107763598, LOC107763661, LOC107763664, LOC107763880, LOC107764060, LOC107764079, LOC107764081, LOC107764093, LOC107764100, LOC107764171, LOC107764281, LOC107764315, LOC107764616, LOC107764689, LOC107764709, LOC107764814, LOC107765039, LOC107765056, LOC107765057,
LOC107765131, LOC107765333, LOC107765354, LOC107765389, LOC107765400, LOC107765440, LOC107765447, LOC107765506, LOC107765509, LOC107765548, LOC107765578, LOC107765597, LOC107765826, LOC107765903, LOC107765915, LOC107765923, LOC107766007, LOC107766282, LOC107766378, LOC107766379, LOC107766393, LOC107766427, LOC107766522, LOC107766531, LOC107766541,
LOC107766548, LOC107766577, LOC107766708, LOC107766725, LOC107766791, LOC107766846, LOC107766934, LOC107767018, LOC107767084, LOC107767272, LOC107767296, LOC107767301, LOC107767326, LOC107767346, LOC107767470, LOC107767478, LOC107767518, LOC107767519, LOC107767538, LOC107767722, LOC107767769, LOC107767795, LOC107767844, LOC107767942, LOC107768028,
LOC107768034, LOC107768071, LOC107768098, LOC107768135, LOC107768149, LOC107768164, LOC107768176, LOC107768224, LOC107768227, LOC107768330, LOC107768351, LOC107768426, LOC107768560, LOC107768654, LOC107768659, LOC107768787, LOC107768823, LOC107768853, LOC107768895, LOC107768995, LOC107769029, LOC107769049, LOC107769077, LOC107769179, LOC107769220,
LOC107769270, LOC107769282, LOC107769309, LOC107769350, LOC107769353, LOC107769434, LOC107769506, LOC107769534, LOC107769552, LOC107769703, LOC107769849, LOC107769870, LOC107769933, LOC107769956, LOC107770136, LOC107770158, LOC107770171, LOC107770182, LOC107770318, LOC107770331, LOC107770349, LOC107770435, LOC107770438, LOC107770447, LOC107770479,
LOC107770524, LOC107770627, LOC107770687, LOC107770705, LOC107770727, LOC107770752, LOC107770765, LOC107770767, LOC107770769, LOC107770805, LOC107770838, LOC107770882, LOC107770922, LOC107770994, LOC107771029, LOC107771032, LOC107771156, LOC107771222, LOC107771331, LOC107771346, LOC107771352, LOC107771368, LOC107771384, LOC107771572, LOC107771600,
LOC107771750, LOC107771792, LOC107771815, LOC107771849, LOC107771866, LOC107771877, LOC107771910, LOC107772003, LOC107772038, LOC107772049, LOC107772135, LOC107772174, LOC107772191, LOC107772242, LOC107772254, LOC107772274, LOC107772364, LOC107772371, LOC107772473, LOC107772586, LOC107772617, LOC107772619, LOC107772633, LOC107772660, LOC107772749,
LOC107772762, LOC107772870, LOC107773131, LOC107773462, LOC107773662, LOC107773678, LOC107773719, LOC107773765, LOC107773876, LOC107774024, LOC107774058, LOC107774169, LOC107774208, LOC107774229, LOC107774309, LOC107774325, LOC107774326, LOC107774367, LOC107774380, LOC107774390, LOC107774414, LOC107774636, LOC107774684, LOC107774744, LOC107774821,
LOC107774913, LOC107775152, LOC107775193, LOC107775219, LOC107775250, LOC107775289, LOC107775309, LOC107775447, LOC107775452, LOC107775454, LOC107775578, LOC107775687, LOC107775776, LOC107775778, LOC107775832, LOC107775857, LOC107775869, LOC107776001, LOC107776011, LOC107776080, LOC107776123, LOC107776130, LOC107776170, LOC107776317, LOC107776370,
LOC107776393, LOC107776467, LOC107776513, LOC107776527, LOC107776555, LOC107776577, LOC107776581, LOC107776895, LOC107776898, LOC107776933, LOC107776981, LOC107777255, LOC107777260, LOC107777339, LOC107777529, LOC107777534, LOC107777582, LOC107777588, LOC107777605, LOC107777609, LOC107777620, LOC107777723, LOC107777738, LOC107777877, LOC107777919,
LOC107778090, LOC107778119, LOC107778140, LOC107778161, LOC107778201, LOC107778230, LOC107778281, LOC107778316, LOC107778329, LOC107778363, LOC107778464, LOC107778484, LOC107778487, LOC107778568, LOC107778780, LOC107778804, LOC107778841, LOC107778866, LOC107778926, LOC107778955, LOC107778992, LOC107779060, LOC107779065, LOC107779130, LOC107779150,
LOC107779219, LOC107779447, LOC107779521, LOC107779671, LOC107779716, LOC107779753, LOC107779921, LOC107779937, LOC107779980, LOC107779994, LOC107780008, LOC107780099, LOC107780194, LOC107780197, LOC107780341, LOC107780345, LOC107780409, LOC107780479, LOC107780589, LOC107780697, LOC107780744, LOC107780799, LOC107780902, LOC107780929, LOC107780992,
LOC107780995, LOC107781004, LOC107781086, LOC107781102, LOC107781113, LOC107781132, LOC107781164, LOC107781328, LOC107781405, LOC107781437, LOC107781468, LOC107781474, LOC107781516, LOC107781585, LOC107781638, LOC107781687, LOC107781706, LOC107781731, LOC107781769, LOC107781771, LOC107781828, LOC107781834, LOC107781891, LOC107781971, LOC107782120,
LOC107782233, LOC107782259, LOC107782281, LOC107782324, LOC107782327, LOC107782332, LOC107782464, LOC107782470, LOC107782476, LOC107782506, LOC107782535, LOC107782593, LOC107782610, LOC107782671, LOC107782699, LOC107782725, LOC107782731, LOC107782758, LOC107782791, LOC107782820, LOC107782868, LOC107782887, LOC107782911, LOC107782924, LOC107782970,
LOC107783041, LOC107783057, LOC107783063, LOC107783064, LOC107783083, LOC107783090, LOC107783188, LOC107783205, LOC107783230, LOC107783410, LOC107783444, LOC107783450, LOC107783464, LOC107783674, LOC107783698, LOC107783735, LOC107783766, LOC107783830, LOC107783919, LOC107783927, LOC107783929, LOC107783960, LOC107784090, LOC107784234, LOC107784240,
LOC107784272, LOC107784347, LOC107784450, LOC107784481, LOC107784530, LOC107784632, LOC107784641, LOC107784712, LOC107784744, LOC107784747, LOC107784865, LOC107784908, LOC107784918, LOC107784940, LOC107784966, LOC107784969, LOC107785100, LOC107785225, LOC107785324, LOC107785338, LOC107785624, LOC107785650, LOC107785790, LOC107785854, LOC107786097,
LOC107786259, LOC107786264, LOC107786376, LOC107786478, LOC107786531, LOC107786533, LOC107786880, LOC107786885, LOC107786886, LOC107786899, LOC107786918, LOC107786957, LOC107786970, LOC107787040, LOC107787046, LOC107787137, LOC107787199, LOC107787202, LOC107787215, LOC107787306, LOC107787324, LOC107787381, LOC107787417, LOC107787500, LOC107787538,
LOC107787648, LOC107787690, LOC107787699, LOC107787765, LOC107787833, LOC107787926, LOC107787974, LOC107788026, LOC107788096, LOC107788118, LOC107788139, LOC107788185, LOC107788347, LOC107788414, LOC107788509, LOC107788564, LOC107788684, LOC107788688, LOC107788914, LOC107788932, LOC107789075, LOC107789177, LOC107789223, LOC107789229, LOC107789267,
LOC107789290, LOC107789306, LOC107789333, LOC107789442, LOC107789491, LOC107789568, LOC107789583, LOC107789588, LOC107789680, LOC107789775, LOC107789800, LOC107789853, LOC107790001, LOC107790049, LOC107790206, LOC107790222, LOC107790231, LOC107790312, LOC107790350, LOC107790405, LOC107790417, LOC107790456, LOC107790485, LOC107790565, LOC107790681,
LOC107790976, LOC107791014, LOC107791085, LOC107791277, LOC107791307, LOC107791389, LOC107791412, LOC107791455, LOC107791510, LOC107791537, LOC107791572, LOC107791596, LOC107791635, LOC107791672, LOC107791688, LOC107791711, LOC107791827, LOC107791937, LOC107791948, LOC107791987, LOC107792003, LOC107792142, LOC107792328, LOC107792421, LOC107792450,
LOC107792452, LOC107792484, LOC107792733, LOC107792769, LOC107792805, LOC107792851, LOC107792922, LOC107792953, LOC107793057, LOC107793072, LOC107793125, LOC107793131, LOC107793310, LOC107793324, LOC107793354, LOC107793372, LOC107793374, LOC107793459, LOC107793462, LOC107793598, LOC107793610, LOC107793637, LOC107793732, LOC107793739, LOC107793800,
LOC107793866, LOC107793927, LOC107793988, LOC107794006, LOC107794046, LOC107794094, LOC107794232, LOC107794264, LOC107794315, LOC107794366, LOC107794405, LOC107794422, LOC107794535, LOC107794627, LOC107794636, LOC107794711, LOC107794903, LOC107795025, LOC107795052, LOC107795357, LOC107795415, LOC107795432, LOC107795474, LOC107795489, LOC107795639,
LOC107795682, LOC107795729, LOC107795740, LOC107795794, LOC107795868, LOC107796025, LOC107796035, LOC107796043, LOC107796047, LOC107796126, LOC107796173, LOC107796180, LOC107796239, LOC107796393, LOC107796450, LOC107796529, LOC107796559, LOC107796598, LOC107796611, LOC107796815, LOC107796833, LOC107796955, LOC107797026, LOC107797120, LOC107797122,
LOC107797219, LOC107797221, LOC107797233, LOC107797242, LOC107797284, LOC107797355, LOC107797470, LOC107797496, LOC107797500, LOC107797545, LOC107797680, LOC107797685, LOC107797750, LOC107797796, LOC107797802, LOC107797827, LOC107797895, LOC107797926, LOC107798001, LOC107798022, LOC107798077, LOC107798116, LOC107798225, LOC107798275, LOC107798315,
LOC107798325, LOC107798331, LOC107798398, LOC107798418, LOC107798441, LOC107798491, LOC107798507, LOC107798510, LOC107798528, LOC107798567, LOC107798691, LOC107798731, LOC107798771, LOC107798805, LOC107798826, LOC107798908, LOC107799021, LOC107799023, LOC107799047, LOC107799055, LOC107799083, LOC107799090, LOC107799132, LOC107799163, LOC107799265,
LOC107799289, LOC107799330, LOC107799355, LOC107799372, LOC107799390, LOC107799565, LOC107799572, LOC107799577, LOC107799603, LOC107799644, LOC107799694, LOC107799710, LOC107799734, LOC107799766, LOC107799818, LOC107799836, LOC107799890, LOC107799927, LOC107800032, LOC107800115, LOC107800164, LOC107800316, LOC107800330, LOC107800414, LOC107800463,
LOC107800483, LOC107800514, LOC107800525, LOC107800646, LOC107800672, LOC107800692, LOC107800713, LOC107800789, LOC107800828, LOC107800840, LOC107800851, LOC107800855, LOC107800903, LOC107800954, LOC107801094, LOC107801095, LOC107801129, LOC107801146, LOC107801227, LOC107801278, LOC107801293, LOC107801365, LOC107801473, LOC107801483, LOC107801492,
LOC107801503, LOC107801515, LOC107801545, LOC107801580, LOC107801593, LOC107801700, LOC107801722, LOC107801729, LOC107801776, LOC107801792, LOC107801829, LOC107801924, LOC107801965, LOC107801999, LOC107802021, LOC107802045, LOC107802062, LOC107802072, LOC107802090, LOC107802151, LOC107802224, LOC107802235, LOC107802284, LOC107802307, LOC107802340,
LOC107802421, LOC107802451, LOC107802468, LOC107802475, LOC107802523, LOC107802535, LOC107802566, LOC107802582, LOC107802589, LOC107802701, LOC107802807, LOC107802859, LOC107802898, LOC107803042, LOC107803123, LOC107803170, LOC107803178, LOC107803345, LOC107803361, LOC107803367, LOC107803390, LOC107803471, LOC107803560, LOC107803625, LOC107803765,
LOC107803883, LOC107803906, LOC107803932, LOC107803955, LOC107803977, LOC107804097, LOC107804102, LOC107804130, LOC107804333, LOC107804334, LOC107804440, LOC107804592, LOC107804727, LOC107804871, LOC107804894, LOC107805031, LOC107805153, LOC107805272, LOC107805320, LOC107805382, LOC107805390, LOC107805447, LOC107805470, LOC107805486, LOC107805488,
LOC107805501, LOC107805508, LOC107805528, LOC107805583, LOC107805690, LOC107805704, LOC107805812, LOC107805868, LOC107806013, LOC107806114, LOC107806215, LOC107806216, LOC107806266, LOC107806308, LOC107806327, LOC107806381, LOC107806394, LOC107806430, LOC107806463, LOC107806486, LOC107806621, LOC107806695, LOC107806744, LOC107806816, LOC107806822,
LOC107806839, LOC107806912, LOC107807024, LOC107807117, LOC107807118, LOC107807217, LOC107807236, LOC107807305, LOC107807316, LOC107807362, LOC107807366, LOC107807407, LOC107807485, LOC107807520, LOC107807523, LOC107807610, LOC107807617, LOC107807668, LOC107807680, LOC107807692, LOC107807802, LOC107807842, LOC107807846, LOC107807900, LOC107807912,
LOC107807949, LOC107808035, LOC107808057, LOC107808102, LOC107808151, LOC107808206, LOC107808236, LOC107808275, LOC107808322, LOC107808335, LOC107808379, LOC107808382, LOC107808444, LOC107808491, LOC107808630, LOC107808700, LOC107808849, LOC107808866, LOC107808877, LOC107808932, LOC107808960, LOC107809030, LOC107809091, LOC107809180, LOC107809329,
LOC107809405, LOC107809429, LOC107809501, LOC107809616, LOC107809696, LOC107809742, LOC107809767, LOC107809831, LOC107809854, LOC107809919, LOC107809980, LOC107810001, LOC107810031, LOC107810037, LOC107810115, LOC107810136, LOC107810147, LOC107810172, LOC107810352, LOC107810391, LOC107810460, LOC107810498, LOC107810536, LOC107810553, LOC107810710,
LOC107810730, LOC107810918, LOC107810948, LOC107811000, LOC107811024, LOC107811103, LOC107811121, LOC107811130, LOC107811166, LOC107811227, LOC107811238, LOC107811260, LOC107811268, LOC107811366, LOC107811421, LOC107811500, LOC107811503, LOC107811514, LOC107811660, LOC107811779, LOC107811781, LOC107811817, LOC107811952, LOC107811962, LOC107812110,
LOC107812151, LOC107812284, LOC107812344, LOC107812472, LOC107812571, LOC107812636, LOC107812642, LOC107812896, LOC107812911, LOC107812968, LOC107813022, LOC107813024, LOC107813227, LOC107813228, LOC107813244, LOC107813321, LOC107813370, LOC107813440, LOC107813469, LOC107813483, LOC107813486, LOC107813500, LOC107813505, LOC107813517, LOC107813523,
LOC107813663, LOC107813783, LOC107813805, LOC107813857, LOC107814160, LOC107814188, LOC107814234, LOC107814266, LOC107814269, LOC107814284, LOC107814294, LOC107814314, LOC107814326, LOC107814396, LOC107814404, LOC107814437, LOC107814451, LOC107814452, LOC107814489, LOC107814491, LOC107814505, LOC107814508, LOC107814609, LOC107814665, LOC107814675,
LOC107814776, LOC107814796, LOC107814953, LOC107815042, LOC107815121, LOC107815163, LOC107815364, LOC107815365, LOC107815383, LOC107815439, LOC107815457, LOC107815498, LOC107815813, LOC107815955, LOC107815974, LOC107815996, LOC107816019, LOC107816093, LOC107816166, LOC107816169, LOC107816327, LOC107816367, LOC107816394, LOC107816416, LOC107816454,
LOC107816485, LOC107816576, LOC107816774, LOC107816820, LOC107816918, LOC107816928, LOC107817025, LOC107817083, LOC107817127, LOC107817197, LOC107817213, LOC107817328, LOC107817364, LOC107817489, LOC107817530, LOC107817537, LOC107817723, LOC107817876, LOC107817944, LOC107817957, LOC107817967, LOC107818015, LOC107818021, LOC107818081, LOC107818166,
LOC107818212, LOC107818257, LOC107818259, LOC107818288, LOC107818340, LOC107818446, LOC107818457, LOC107818477, LOC107818679, LOC107818863, LOC107818913, LOC107819163, LOC107819207, LOC107819212, LOC107819215, LOC107819292, LOC107819348, LOC107819382, LOC107819403, LOC107819568, LOC107819596, LOC107819672, LOC107819716, LOC107819817, LOC107819954,
LOC107820022, LOC107820083, LOC107820161, LOC107820208, LOC107820235, LOC107820288, LOC107820289, LOC107820336, LOC107820361, LOC107820396, LOC107820429, LOC107820492, LOC107820498, LOC107820586, LOC107820605, LOC107820645, LOC107820738, LOC107820804, LOC107820902, LOC107820953, LOC107821032, LOC107821037, LOC107821131, LOC107821141, LOC107821211,
LOC107821268, LOC107821296, LOC107821336, LOC107821538, LOC107821641, LOC107821689, LOC107821775, LOC107821782, LOC107821852, LOC107821876, LOC107821903, LOC107821912, LOC107822050, LOC107822196, LOC107822199, LOC107822359, LOC107822362, LOC107822453, LOC107822465, LOC107822627, LOC107822672, LOC107822744, LOC107822763, LOC107822778, LOC107822836,
LOC107822895, LOC107822902, LOC107822918, LOC107822986, LOC107823057, LOC107823132, LOC107823133, LOC107823300, LOC107823302, LOC107823306, LOC107823406, LOC107823547, LOC107823595, LOC107823602, LOC107823740, LOC107823752, LOC107823849, LOC107824067, LOC107824087, LOC107824221, LOC107824229, LOC107824451, LOC107824490, LOC107824540, LOC107824663,
LOC107824726, LOC107824864, LOC107824867, LOC107824920, LOC107824994, LOC107825033, LOC107825046, LOC107825136, LOC107825151, LOC107825176, LOC107825252, LOC107825301, LOC107825328, LOC107825380, LOC107825412, LOC107825420, LOC107825435, LOC107825647, LOC107825809, LOC107825835, LOC107825852, LOC107825922, LOC107825931, LOC107825936, LOC107826070,
LOC107826355, LOC107826466, LOC107826469, LOC107826581, LOC107826686, LOC107826764, LOC107826809, LOC107826871, LOC107826897, LOC107826913, LOC107826931, LOC107826952, LOC107826967, LOC107827155, LOC107827261, LOC107827394, LOC107827472, LOC107827531, LOC107827535, LOC107827597, LOC107827599, LOC107827603, LOC107827755, LOC107827773, LOC107827838,
LOC107827846, LOC107827849, LOC107827971, LOC107827977, LOC107828107, LOC107828157, LOC107828211, LOC107828331, LOC107828392, LOC107828420, LOC107828430, LOC107828456, LOC107828617, LOC107828619, LOC107828870, LOC107828941, LOC107828954, LOC107828955, LOC107829036, LOC107829167, LOC107829218, LOC107829245, LOC107829290, LOC107829479, LOC107829490,
LOC107829661, LOC107829785, LOC107829798, LOC107829978, LOC107830071, LOC107830221, LOC107830253, LOC107830329, LOC107830417, LOC107830575, LOC107830589, LOC107830619, LOC107830743, LOC107830747, LOC107830772, LOC107830786, LOC107830804, LOC107830807, LOC107830852, LOC107830880, LOC107830986, LOC107831158, LOC107831163, LOC107831182, LOC107831237,
LOC107831290, LOC107831499, LOC107831566, LOC107831573, LOC107831728, LOC107831799, LOC107831800, LOC107831878, LOC107831937, LOC107831955, LOC107832096, LOC107832116, LOC107832124, LOC107832154, LOC107832197, LOC107832307, LOC107832329, LOC107832401, LOC107832521, LOC107832528, LOC107832627, LOC107832767, orf125, orf125b, orf129d,
orf131b, orf265a, orf265b, petD, psbK, rrn18, TRNAC-ACA, TRNAC-GCA, TRNAE-UUC, TRNAG-UCC, TRNAH-GUG, TRNAK-CUU, TRNAL-AAG, TRNAM-CAU, TRNAP-CGG, TRNAQ-UUG, TRNAR-ACG, TRNAV-AAC, TRNAY-GUA, trnC, trnQ

Regulon: LOC107810623 targets
